Coenzyme metabolism > tetrahydrofolate metabolism > tetrahydrofolate (THF) interconversions > 5,10-methylene-THF reductase
Brassica napus, MapMan bin assignment (PLAZA 5.0)

Identifier: 7.5.7.4
Parent bin: Coenzyme metabolism > tetrahydrofolate metabolism > tetrahydrofolate (THF) interconversions

Genes assigned to this bin (8):
- A09p52310
- A04p33220
- C04p70910
- A05p04270
- A07p24920
- C04p05050
- C08p34970
- C06p26490
